AGORA2 Brevundimonas diminuta 470 4: Inositol phosphate metabolism
Organism: Brevundimonas diminuta 470 4
3 reactions and 1 gene.

reaction | equation | compartment | EC | gene rule | PMID
Myo-Inositol 1-Phosphatase | H2O + 1D-myo-inositol 1-phosphate(2-) -> myo-inositol + phosphate | cytosol | 3.1.3.25 | g.29103.CDS.2254 | -
Myo-Inositol 3-Phosphatase | H2O + 1D-myo-inositol 3-phosphate(2-) -> myo-inositol + phosphate | cytosol | 3.1.3.25 | g.29103.CDS.2254 | -
Myo-Inositol 4-Phosphatase | H2O + 1D-myo-inositol 4-phosphate(2-) -> myo-inositol + phosphate | cytosol | 3.1.3.25 | g.29103.CDS.2254 | -